# RNA processing > organelle machinery > pre-mRNA splicing > mitochondrial RNA splicing > splicing factor (CFM9)

Organism: Ananas comosus
Source: MapMan bin assignment (PLAZA 5.0)

Genes assigned to this bin (1):
- LOC109728226 (uncharacterized CRM domain-containing protein At3g25440, chloroplastic)

Identifier: 16.11.4.2.7
Parent bin: RNA processing > organelle machinery > pre-mRNA splicing > mitochondrial RNA splicing
